A KEGG organism pathway
Organism: Leuconostoc sp. C2 (Prokaryotes > Bacteria > Bacilli > Leuconostoc)
Projected from a reference pathway through KEGG orthologs, so not all of it need apply to this organism.

## Reactions
* L-Asparaginyl-tRNA(Asn) => L-Aspartyl-tRNA(Asn). L-Asparaginyl-tRNA(Asn) + L-Glutamate + Orthophosphate + ADP <=> L-Aspartyl-tRNA(Asn) + L-Glutamine + ATP + H2O (R04212, EC 6.3.5.6). Catalysed by aspartyl-tRNA(Asn)/glutamyl-tRNA(Gln) amidotransferase subunit A: gatA (LGMK_04350).
* L-Glutamate => L-Glutamyl-tRNA(Gln). ATP + L-Glutamate + tRNA(Gln) <=> AMP + Diphosphate + L-Glutamyl-tRNA(Gln) (R03651, EC 6.1.1.24). Catalysed by nondiscriminating glutamyl-tRNA synthetase: gltX (LGMK_08040).
* Glutaminyl-tRNA => L-Glutamyl-tRNA(Gln). Glutaminyl-tRNA + L-Glutamate + Orthophosphate + ADP <=> L-Glutamyl-tRNA(Gln) + L-Glutamine + ATP + H2O (R03905, EC 6.3.5.7). Catalysed by aspartyl-tRNA(Asn)/glutamyl-tRNA(Gln) amidotransferase subunit A: gatA.
* L-Glutamate => L-Glutamyl-tRNA(Glu). tRNA(Glu) + L-Glutamate + ATP <=> L-Glutamyl-tRNA(Glu) + Diphosphate + AMP (R05578, EC 6.1.1.24). Catalysed by nondiscriminating glutamyl-tRNA synthetase: gltX.

## Other genes on the map
* LGMK_t09428: tRNA-Ala [K14218]
* LGMK_t09466: tRNA-Ala [K14218]
* LGMK_t09484: tRNA-Ala [K14218]
* LGMK_t09496: tRNA-Ala [K14218]
* LGMK_t09364: tRNA-Arg [K14219]
* LGMK_t09372: tRNA-Arg [K14219]
* LGMK_t09390: tRNA-OTHER [K14219]
* LGMK_t09416: tRNA-Arg [K14219]
* LGMK_t09454: tRNA-Arg [K14219]
* LGMK_t09384: tRNA-Asn [K14220]
* LGMK_t09386: tRNA-Asn [K14220]
* LGMK_t09434: tRNA-Asn [K14220]
* LGMK_t09404: tRNA-Asp [K14221]
* LGMK_t09442: tRNA-Asp [K14221]
* LGMK_t09478: tRNA-Asp [K14221]
* LGMK_t09468: tRNA-Cys [K14222]
* LGMK_t09378: tRNA-Gln [K14223]
* LGMK_t09394: tRNA-Gln [K14223]
* LGMK_t09490: tRNA-Gln [K14223]
* LGMK_t09368: tRNA-Glu [K14224]
* LGMK_t09370: tRNA-Glu [K14224]
* LGMK_t09376: tRNA-Glu [K14224]
* LGMK_t09380: tRNA-Glu [K14224]
* LGMK_t09430: tRNA-Glu [K14224]
* LGMK_t09400: tRNA-Gly [K14225]
* LGMK_t09420: tRNA-Gly [K14225]
* LGMK_t09438: tRNA-Gly [K14225]
* LGMK_t09458: tRNA-Gly [K14225]
* LGMK_t09474: tRNA-His [K14226]
* LGMK_t09398: tRNA-Ile [K14227]
* LGMK_t09436: tRNA-Ile [K14227]
* LGMK_t09366: tRNA-Leu [K14228]
* LGMK_t09392: tRNA-Leu [K14228]
* LGMK_t09418: tRNA-Leu [K14228]
* LGMK_t09456: tRNA-Leu [K14228]
* LGMK_t09470: tRNA-Leu [K14228]
* LGMK_t09472: tRNA-Leu [K14228]
* LGMK_t09488: tRNA-Leu [K14228]
* LGMK_t09362: tRNA-Lys [K14229]
* LGMK_t09388: tRNA-Lys [K14229]
* LGMK_t09432: tRNA-Lys [K14229]
* LGMK_t09406: tRNA-Met [K14230]
* LGMK_t09410: tRNA-Met [K14230]
* LGMK_t09412: tRNA-Met [K14230]
* LGMK_t09444: tRNA-Met [K14230]
* LGMK_t09448: tRNA-Met [K14230]
* LGMK_t09450: tRNA-Met [K14230]
* LGMK_t09402: tRNA-Phe [K14231]
* LGMK_t09440: tRNA-Phe [K14231]
* LGMK_t09414: tRNA-Pro [K14232]
* LGMK_t09452: tRNA-Pro [K14232]
* LGMK_t09374: tRNA-Ser [K14233]
* LGMK_t09408: tRNA-Ser [K14233]
* LGMK_t09426: tRNA-Ser [K14233]
* LGMK_t09446: tRNA-Ser [K14233]
* LGMK_t09464: tRNA-Ser [K14233]
* LGMK_t09482: tRNA-Ser [K14233]
* LGMK_t09494: tRNA-Ser [K14233]
* LGMK_t09382: tRNA-Thr [K14234]
* LGMK_t09422: tRNA-Thr [K14234]
* LGMK_t09460: tRNA-Thr [K14234]
* LGMK_t09486: tRNA-Thr [K14234]
* LGMK_t09476: tRNA-Trp [K14235]
* LGMK_t09396: tRNA-Tyr [K14236]
* LGMK_t09492: tRNA-Tyr [K14236]
* LGMK_t09424: tRNA-Val [K14237]
* LGMK_t09462: tRNA-Val [K14237]
* LGMK_t09480: tRNA-Val [K14237]
* LGMK_04345: aspartyl/glutamyl-tRNA amidotransferase subunit
* LGMK_04355: glutamyl-tRNA amidotransferase, subunit

## Compounds on the reference map, across all species
L-Glutamate; Glycine; L-Alanine; L-Lysine; L-Aspartate; L-Arginine; L-Glutamine; L-Serine; L-Methionine; L-Tryptophan; L-Phenylalanine; L-Tyrosine; L-Cysteine; Tetrahydrofolate; L-Leucine; L-Histidine; L-Proline; L-Asparagine; L-Valine; L-Threonine; 10-Formyltetrahydrofolate; L-Isoleucine; L-Alanyl-tRNA; O-Phospho-L-serine; L-Lysyl-tRNA; L-Leucyl-tRNA; L-Arginyl-tRNA(Arg); Glutaminyl-tRNA; Glycyl-tRNA(Gly); L-Methionyl-tRNA; L-Seryl-tRNA(Ser); L-Valyl-tRNA(Val); L-Prolyl-tRNA(Pro); L-Tyrosyl-tRNA(Tyr); L-Aspartyl-tRNA(Asp); L-Glutamyl-tRNA(Glu); L-Histidyl-tRNA(His); L-Threonyl-tRNA(Thr); L-Cysteinyl-tRNA(Cys); L-Isoleucyl-tRNA(Ile); N-Formylmethionyl-tRNA; L-Asparaginyl-tRNA(Asn); L-Phenylalanyl-tRNA(Phe); L-Tryptophanyl-tRNA(Trp); L-Glutamyl-tRNA(Gln); L-Aspartyl-tRNA(Asn); L-Seryl-tRNA(Sec); L-Selenocysteinyl-tRNA(Sec); L-Pyrrolysine; O-Phosphoseryl-tRNA(Sec); O-Phosphoseryl-tRNA(Cys); L-Pyrrolysyl-tRNA(Pyl)

The pathway described above: Aminoacyl-tRNA biosynthesis - Leuconostoc sp. C2
KEGG pathway lec00970
Class: Genetic Information Processing > Translation
